MapMan bin: Protein modification > glycosylation > N-linked glycosylation > dolichol-phosphate biosynthesis
Species: Spirodela polyrhiza
Database: MapMan bin assignment (PLAZA 5.0)
Identifier: 18.1.1.1
Parent bin: Protein modification > glycosylation > N-linked glycosylation
Child terms with annotated genes: Protein modification > glycosylation > N-linked glycosylation > dolichol-phosphate biosynthesis > polyprenol reductase (PPRD) (1); Protein modification > glycosylation > N-linked glycosylation > dolichol-phosphate biosynthesis > dehydro-dolichyl diphosphate synthase (DPS) (2); Protein modification > glycosylation > N-linked glycosylation > dolichol-phosphate biosynthesis > cis-prenyltransferase (LEW1) (1); Protein modification > glycosylation > N-linked glycosylation > dolichol-phosphate biosynthesis > dolichol kinase (DOK) (1)

Protein modification > glycosylation > N-linked glycosylation > dolichol-phosphate biosynthesis > polyprenol reductase (PPRD) (1):
Spipo17G0031200

Protein modification > glycosylation > N-linked glycosylation > dolichol-phosphate biosynthesis > dehydro-dolichyl diphosphate synthase (DPS) (2):
Spipo29G0029800, Spipo20G0037700

Protein modification > glycosylation > N-linked glycosylation > dolichol-phosphate biosynthesis > cis-prenyltransferase (LEW1) (1):
Spipo2G0102200

Protein modification > glycosylation > N-linked glycosylation > dolichol-phosphate biosynthesis > dolichol kinase (DOK) (1):
Spipo17G0040900
